Peptidoglycan biosynthesis in Borrelia coriaceae ATCC 43381

Class: Cell wall biogenesis. Proteins placed by automatic annotation (unreviewed entries).

Member: D-alanine--D-alanine ligase (EC 6.3.2.4). Genes: ddl (BCO_0095500, W5SZ99)
  2 D-alanine + ATP = D-alanyl-D-alanine + ADP + phosphate + H(+) [RHEA:11224]
Member: UDP-N-acetylmuramate dehydrogenase (EC 1.3.1.98). Genes: murB (BCO_0055300, W5T0G2)
  UDP-N-acetyl-alpha-D-muramate + NADP(+) = UDP-N-acetyl-3-O-(1-carboxyvinyl)-alpha-D-glucosamine + NADPH + H(+) [RHEA:12248]
Member: UDP-N-acetylmuramoyl-L-alanine--D-glutamate ligase (EC 6.3.2.9). Genes: murD (BCO_0056400, W5SU87)
  UDP-N-acetyl-alpha-D-muramoyl-L-alanine + D-glutamate + ATP = UDP-N-acetyl-alpha-D-muramoyl-L-alanyl-D-glutamate + ADP + phosphate + H(+) [RHEA:16429]
Member: UDP-N-acetylglucosamine 1-carboxyvinyltransferase (EC 2.5.1.7). Genes: murA (BCO_0067700, W5STW5)
  phosphoenolpyruvate + UDP-N-acetyl-alpha-D-glucosamine = UDP-N-acetyl-3-O-(1-carboxyvinyl)-alpha-D-glucosamine + phosphate [RHEA:18681]
Member: UDP-N-acetylmuramate--L-alanine ligase (EC 6.3.2.8). Genes: BCO_0033500 (W5SVR2)
  UDP-N-acetyl-alpha-D-muramate + L-alanine + ATP = UDP-N-acetyl-alpha-D-muramoyl-L-alanine + ADP + phosphate + H(+) [RHEA:23372]
Member: UDP-N-acetylmuramoyl-tripeptide--D-alanyl-D-alanine ligase (EC 6.3.2.10). Genes: BCO_0084700 (W5SUY0)
  D-alanyl-D-alanine + UDP-N-acetyl-alpha-D-muramoyl-L-alanyl-gamma-D-glutamyl-meso-2,6-diaminopimelate + ATP = UDP-N-acetyl-alpha-D-muramoyl-L-alanyl-gamma-D-glutamyl-meso-2,6-diaminopimeloyl-D-alanyl-D-alanine + ADP + phosphate + H(+) [RHEA:28374]
Member: phospho-N-acetylmuramoyl-pentapeptide-transferase (EC 2.7.8.13). Genes: mraY (BCO_0084800, W5SUE9)
  UDP-N-acetyl-alpha-D-muramoyl-L-alanyl-gamma-D-glutamyl-meso-2,6-diaminopimeloyl-D-alanyl-D-alanine + di-trans,octa-cis-undecaprenyl phosphate = di-trans,octa-cis-undecaprenyl diphospho-N-acetyl-alpha-D-muramoyl-L-alanyl-D-glutamyl-meso-2,6-diaminopimeloyl-D-alanyl-D-alanine + UMP [RHEA:28386]
Member: undecaprenyldiphospho-muramoylpentapeptide beta-N-acetylglucosaminyltransferase (EC 2.4.1.227). Genes: murG (BCO_0038900, W5T135)
  di-trans,octa-cis-undecaprenyl diphospho-N-acetyl-alpha-D-muramoyl-L-alanyl-D-glutamyl-meso-2,6-diaminopimeloyl-D-alanyl-D-alanine + UDP-N-acetyl-alpha-D-glucosamine = di-trans,octa-cis-undecaprenyl diphospho-[N-acetyl-alpha-D-glucosaminyl-(1->4)]-N-acetyl-alpha-D-muramoyl-L-alanyl-D-glutamyl-meso-2,6-diaminopimeloyl-D-alanyl-D-alanine + UDP + H(+) [RHEA:31227]
Other members. Genes: BCO_0095400 (W5SU43), murJ (BCO_0034200, W5T182)
